Organism: Pullulanibacillus pueri. Proteins placed by automatic annotation (unreviewed entries).

Sub-pathway: ppGpp from GTP
Step 1 of 2: GTP diphosphokinase (EC 2.7.6.5). Genes: relA (GCM10007096_31900, A0A8J2ZYT9)
  GTP + ATP = guanosine 3'-diphosphate 5'-triphosphate + AMP [RHEA:22088]

Not placed at a step:
Other members. Genes: GCM10007096_25980 (A0A8J3EMP2), GCM10007096_37090 (A0A8J3ENA4)

Pathway: ppGpp biosynthesis (purine metabolism) in Pullulanibacillus pueri.
